Organism: Fulvimarina manganoxydans. Proteins placed by automatic annotation (unreviewed entries).

Sub-pathway: menaquinol from 1,4-dihydroxy-2-naphthoate
Step 2 of 2: demethylmenaquinone methyltransferase (EC 2.1.1.163); 2-methoxy-6-polyprenyl-1,4-benzoquinol methylase (EC 2.1.1.201). Genes: ubiE (SAMN06297251_11529, A0A1W2DGW5)
  a 2-demethylmenaquinol + S-adenosyl-L-methionine = a menaquinol + S-adenosyl-L-homocysteine + H(+) [RHEA:42640]
  a 2-methoxy-6-(all-trans-polyprenyl)benzene-1,4-diol + S-adenosyl-L-methionine = a 5-methoxy-2-methyl-3-(all-trans-polyprenyl)benzene-1,4-diol + S-adenosyl-L-homocysteine + H(+) [RHEA:28286]

Pathway: menaquinone biosynthesis (quinol/quinone metabolism) in Fulvimarina manganoxydans.
